Gut microbiome atlas model msp_0056: Pentose phosphate pathway
Organism: unclassified Lachnoclostridium (metagenomic species pangenome msp_0056)
23 reactions.
The model file names no subsystems; reactions are grouped by the subsystem or pathway that their identifiers have in BiGG, VMH, KEGG or MetaCyc, so a group may be only a fragment of its pathway.

1. ATP:D-ribose 5-phosphotransferase (rxn00772), EC 2.7.1.15
   ATP + D-Ribose -> ADP + ribose-5-phosphate  (cytosol)

2. ATP:D-ribose-5-phosphate pyrophosphotransferase (rxn00770), EC 2.7.6.1
   ATP + ribose-5-phosphate -> AMP + PRPP  (cytosol)

3. D-Ribose-5-phosphate ketol-isomerase (rxn00777), EC 5.3.1.6
   ribose-5-phosphate <-> D-Ribulose5-phosphate  (cytosol)

4. 6-Phospho-D-gluconate:NADP+ 2-oxidoreductase (decarboxylating) (rxn01115), EC 1.1.1.44
   NADP + 6-Phospho-D-gluconate <-> NADPH + CO2 + D-Ribulose5-phosphate  (cytosol)

5. D-Ribulose-5-phosphate 3-epimerase (rxn01116), EC 5.1.3.1
   D-Ribulose5-phosphate <-> D-Xylulose5-phosphate  (cytosol)

6. D-arabino-3-Hexulose 6-phosphate formaldehyde-lyase (rxn03643), EC 4.1.2.-
   Formaldehyde + D-Ribulose5-phosphate -> D-arabino-6-Phospho-hex-3-ulose  (cytosol)

7. D-Ribose 1,5-phosphomutase (rxn00778), EC 5.4.2.2, 5.4.2.7
   Ribose 1-phosphate <-> ribose-5-phosphate  (cytosol)

8. beta-D-Glucose:NAD+ 1-oxoreductase (rxn01108), EC 1.1.1.47
   NAD + beta-D-Glucose <-> NADH + H+ + Gluconolactone  (cytosol)

9. beta-D-Glucose:NADP+ 1-oxoreductase (rxn01109), EC 1.1.1.47
   NADP + beta-D-Glucose <-> NADPH + H+ + Gluconolactone  (cytosol)

10. D-gluconate:NADP+ oxidoreductase (rxn01277), EC 1.1.1.215
   NADPH + H+ + 2-Dehydro-D-gluconate -> NADP + GLCN  (cytosol)

11. D-gluconate hydro-lyase (rxn01121), EC 4.2.1.39
   GLCN -> H2O + 2-keto-3-deoxygluconate  (cytosol)

12. ATP:2-dehydro-3-deoxy-D-gluconate 6-phosphotransferase (rxn01123), EC 2.7.1.45
   ATP + 2-keto-3-deoxygluconate -> ADP + 2-Keto-3-deoxy-6-phosphogluconate  (cytosol)

13. 2-dehydro-3-deoxy-D-gluconate-6-phosphate (rxn03884), EC 4.1.2.14
   2-Keto-3-deoxy-6-phosphogluconate <-> Pyruvate + Glyceraldehyde3-phosphate  (cytosol)

14. 2-Deoxy-D-ribose-5-phosphate acetaldehyde-lyase (rxn00784), EC 4.1.2.4
   deoxyribose-5-phosphate <-> Acetaldehyde + Glyceraldehyde3-phosphate  (cytosol)

15. Sedoheptulose-7-phosphate:D-glyceraldehyde-3-phosphate (rxn01200), EC 2.2.1.1
   Glyceraldehyde3-phosphate + Sedoheptulose7-phosphate -> ribose-5-phosphate + D-Xylulose5-phosphate  (cytosol)

16. Sedoheptulose-7-phosphate:D-glyceraldehyde-3-phosphate (rxn01333), EC 2.2.1.2
   Glyceraldehyde3-phosphate + Sedoheptulose7-phosphate <-> D-fructose-6-phosphate + D-Erythrose4-phosphate  (cytosol)

17. ATP:D-Gluconate 6-phosphotransferase (rxn01275), EC 2.7.1.12
   ATP + GLCN -> ADP + 6-Phospho-D-gluconate  (cytosol)

18. ATP:2-dehydro-D-gluconate 6-phosphate (rxn01921), EC 2.7.1.13
   ATP + 2-Dehydro-D-gluconate -> ADP + 6-Phospho-2-dehydro-D-gluconate  (cytosol)

19. beta-D-Glucose-6-phosphate:NADP+ 1-oxoreductase (rxn01975), EC 1.1.1.49
   NADP + beta-D-Glucose 6-phosphate <-> NADPH + H+ + 6-phospho-D-glucono-1-5-lactone  (cytosol)

20. 6-Phospho-D-glucono-1,5-lactone lactonohydrolase (rxn01476), EC 3.1.1.31
   H2O + 6-phospho-D-glucono-1-5-lactone -> H+ + 6-Phospho-D-gluconate  (cytosol)

21. 2-Deoxy-D-ribose 1-phosphate 1,5-phosphomutase (rxn01986), EC 5.4.2.7
   deoxyribose-1-phosphate <-> deoxyribose-5-phosphate  (cytosol)

22. Deoxyribokinase (rxn01987), EC 2.7.1.15
   ADP + deoxyribose-5-phosphate <-> ATP + Thyminose  (cytosol)

23. glycerate kinase (rxn08647), EC 2.7.1.31
   ATP + Glycerate -> ADP + 2-Phospho-D-glycerate  (cytosol)